Aromatic amino acid biosynthesis in Cruoricaptor ignavus M1214

Genome GCF_014961145.1 (Bacteroidota); 9 of 23 orthologous groups present.

- AroGA, 3-deoxy-D-arabino-heptulosonate 7-phosphate (DAHP) synthase (COG2876; EC 2.5.1.54): IMZ16_RS00830 (WP_193440100.1, 359 aa)
- AroB, 3-dehydroquinate synthetase (COG0337; EC 4.2.3.4): IMZ16_RS00575 (WP_193440059.1, 345 aa)
- AroQ, 3-dehydroquinate dehydratase (COG0757; EC 4.2.1.10): IMZ16_RS07635 (WP_193439555.1, 138 aa)
- AroE, Shikimate 5-dehydrogenase (COG0169; EC 1.1.1.25): IMZ16_RS08740 (WP_193439719.1, 241 aa)
- AroK, Shikimate kinase (COG0703; EC 2.7.1.71): IMZ16_RS08420 (WP_193439673.1, 172 aa)
- AroA, 5-enolpyruvylshikimate-3-phosphate synthase (COG0128; EC 2.5.1.19): IMZ16_RS07985 (WP_193439607.1, 407 aa)
- AroC, Chorismate synthase (COG0082; EC 4.2.3.5): IMZ16_RS04935 (WP_193440726.1, 357 aa)
- PheA, Chorismate mutase (COG1605; EC 5.4.99.5): IMZ16_RS00830 (WP_193440100.1, 359 aa)
- PabA, Anthranilate/para-aminobenzoate synthase component II (glutamine amidotransferase) (COG0512): IMZ16_RS00230 (WP_193440002.1, 278 aa)
Not found in this genome: AroG1 (COG0722), AroG2 (COG3200), AroD (COG0710), AroK2 (COG1685), AroH (COG4401), PheA2 (COG0077), TyrA (COG0287), TrpE (COG0147), TrpD (COG0547), TrpF (COG0135), TrpC (COG0134), TrpA (COG0159), TrpB (COG0133), TrpB2 (COG1350)
